Organism: Aegilops tauschii
Source: MapMan bin assignment (PLAZA 5.0)

Genes assigned to this bin (2):
- AET7Gv20737100
- AET2Gv21163200

MapMan bin: Cell cycle organisation > organellar DNA replication > DNA polymerase (POP)
Identifier: 13.5.1
Parent bin: Cell cycle organisation > organellar DNA replication
